# beta-Alanine metabolism - Acinetobacter baumannii MDR-TJ
KEGG pathway abr00410
Organism: Acinetobacter baumannii MDR-TJ (Prokaryotes > Bacteria > other Gammaproteobacteria > Acinetobacter)
Projected from a reference pathway through KEGG orthologs, so not all of it need apply to this organism.
Class: Metabolism > Metabolism of other amino acids

## Reactions
* Propanoyl-CoA <=> Propenoyl-CoA. Electron-transferring flavoprotein + Propanoyl-CoA <=> Reduced electron-transferring flavoprotein + Propenoyl-CoA (R04432, EC 1.3.8.1). Catalysed by butyryl-CoA dehydrogenase: ABTJ_03705.
* Propenoyl-CoA <=> 3-Hydroxypropionyl-CoA. 3-Hydroxypropionyl-CoA <=> Propenoyl-CoA + H2O (R03045, EC 4.2.1.17). Catalysed by enoyl-CoA hydratase: ABTJ_02317, ABTJ_02366, ABTJ_03704; 3-hydroxyacyl-CoA dehydrogenase / enoyl-CoA hydratase / 3-hydroxybutyryl-CoA epimerase: ABTJ_00604; 3-hydroxyacyl-CoA dehydrogenase / enoyl-CoA hydratase / 3-hydroxybutyryl-CoA epimerase / enoyl-CoA isomerase: ABTJ_03469.
* 3-Oxopropanoate => Acetyl-CoA. 3-Oxopropanoate + CoA + NAD+ <=> Acetyl-CoA + CO2 + NADH + H+ (R00705, EC 1.2.1.18, 1.2.1.27). Catalysed by malonate-semialdehyde dehydrogenase (acetylating) / methylmalonate-semialdehyde dehydrogenase: ABTJ_01098, ABTJ_01284, ABTJ_03708.
* 3-Oxopropanoate => Acetyl-CoA. 3-Oxopropanoate + CoA + NADP+ <=> Acetyl-CoA + CO2 + NADPH + H+ (R00706, EC 1.2.1.18). Catalysed by malonate-semialdehyde dehydrogenase (acetylating) / methylmalonate-semialdehyde dehydrogenase: ABTJ_01098, ABTJ_01284, ABTJ_03708.
* 3-Oxopropanoate <=> beta-Alanine. L-Alanine + 3-Oxopropanoate <=> Pyruvate + beta-Alanine (R00907, EC 2.6.1.18). Catalysed by beta-alanine--pyruvate transaminase: ABTJ_01283.
* beta-Alanine <=> 3-Oxopropanoate. beta-Alanine + 2-Oxoglutarate <=> 3-Oxopropanoate + L-Glutamate (R00908, EC 2.6.1.19). Catalysed by 4-aminobutyrate aminotransferase: ABTJ_00206.
* beta-Alanine => Pantothenate. ATP + (R)-Pantoate + beta-Alanine <=> AMP + Diphosphate + Pantothenate (R02473, EC 6.3.2.1). Catalysed by pantoate--beta-alanine ligase: ABTJ_03195.
* L-Aspartate => beta-Alanine. L-Aspartate <=> beta-Alanine + CO2 (R00489, EC 4.1.1.11). Catalysed by aspartate 1-decarboxylase: ABTJ_02986.
* 3-Aminopropanal => beta-Alanine. 3-Aminopropanal + NAD+ + H2O <=> beta-Alanine + NADH + H+ (R00904, EC 1.2.1.3). Catalysed by aldehyde dehydrogenase (NAD+): ABTJ_01104.
* 4-Aminobutyraldehyde => 4-Aminobutanoate. 4-Aminobutyraldehyde + NAD+ + H2O <=> 4-Aminobutanoate + NADH + H+ (R02549, EC 1.2.1.3). Catalysed by aldehyde dehydrogenase (NAD+): ABTJ_01104.
* 1,3-Diaminopropane => 3-Aminopropanal. 1,3-Diaminopropane + Oxygen + H2O <=> 3-Aminopropanal + Ammonia + Hydrogen peroxide (R03139, EC 1.4.3.21). Catalysed by primary-amine oxidase: ABTJ_01742.
